Organism: Vanilla planifolia
Source: MapMan bin assignment (PLAZA 5.0)

PRC2 complex (21):
HPP92_001515, HPP92_001910, HPP92_002196, HPP92_002456, HPP92_008188, HPP92_008205, HPP92_008229, HPP92_008895, HPP92_010366, HPP92_010466, HPP92_013160, HPP92_013523, HPP92_014197, HPP92_015368, HPP92_015415, HPP92_016501, HPP92_017408, HPP92_017715, HPP92_020813, HPP92_023152, HPP92_026454

MapMan bin: Chromatin organisation > post-translational histone modification > histone lysine methylation > class-I histone methyltransferase activities
Identifier: 12.3.3.2
Parent bin: Chromatin organisation > post-translational histone modification > histone lysine methylation
Child terms with annotated genes: Chromatin organisation > post-translational histone modification > histone lysine methylation > class-I histone methyltransferase activities > PRC2 histone methylation complex (21)
